Organism: Amborella trichopoda
Source: MapMan bin assignment (PLAZA 5.0)

Genes assigned to this bin (1):
- ATR0743G025

MapMan bin: Protein biosynthesis > translation elongation > eEF2 mRNA-translocation factor activity > regulatory eEF2 diphthamide-modification > diphthamide biosynthesis protein (DPH2)
Identifier: 17.5.2.2.2
Parent bin: Protein biosynthesis > translation elongation > eEF2 mRNA-translocation factor activity > regulatory eEF2 diphthamide-modification
